Regulon: RrC9055_p1 targets (part 1 of 2)
Species: Raphanus raphanistrum
Database: PlantRegMap
Method: promoter scan with the factor's binding motif, no further support

Genes with the motif in their promoter (4092):
RrC45208_p1, RrC14090_p1, RrC12540_p1, RrC3118_p1, RrC2412_p4, RrC9711_p2, RrC12333_p2, RrC7798_p1, RrC1407_p4, RrC7771_p1, RrC32441_p1, RrC44985_p1, RrC14207_p1, RrC742_p3, RrC124_p1, RrC17113_p1, RrC1647_p2, RrC33177_p1, RrC23_p14, RrC2228_p1, RrC223_p1, RrC28206_p1, RrC5791_p3, RrC80_p7, RrC620_p3,
RrC11494_p2, RrC14804_p1, RrC2972_p4, RrC179_p5, RrC15971_p1, RrC9896_p1, RrC1755_p5, RrC283_p10, RrC11552_p2, RrC327_p1, RrC824_p4, RrC2520_p3, RrC2016_p1, RrC6123_p2, RrC930_p3, RrC1756_p1, RrC7580_p1, RrC4737_p4, RrC1922_p3, RrC5703_p2, RrC5194_p3, RrC2090_p5, RrC1804_p1, RrC4962_p1, RrC668_p1,
RrC10678_p1, RrC1731_p3, RrC1326_p2, RrC45_p1, RrC2205_p5, RrC10937_p1, RrC34824_p1, RrC1184_p4, RrC5781_p3, RrC3062_p3, RrC15693_p1, RrC4471_p3, RrC1313_p4, RrC3449_p3, RrC4309_p1, RrC3797_p1, RrC19212_p1, RrC341_p3, RrC5854_p5, RrC3575_p1, RrC3759_p2, RrC7622_p3, RrC1757_p4, RrC16090_p1, RrC5913_p2,
RrC995_p2, RrC616_p3, RrC16578_p1, RrC18846_p2, RrC16146_p1, RrC5148_p3, RrC4306_p1, RrC2199_p1, RrC731_p4, RrC137_p4, RrC1074_p1, RrC321_p4, RrC919_p2, RrC215_p1, RrC4529_p5, RrC9903_p2, RrC906_p3, RrC1539_p4, RrC87_p9, RrC193_p2, RrC15097_p2, RrC1660_p4, RrC13_p1, RrC57_p4, RrC10326_p1,
RrC7886_p1, RrC283_p2, RrC6315_p1, RrC405_p6, RrC10585_p2, RrC1754_p3, RrC3518_p2, RrC2818_p2, RrC18137_p1, RrC1826_p3, RrC896_p2, RrC2609_p2, RrC24825_p1, RrC3073_p2, RrC28194_p1, RrC22927_p1, RrC508_p3, RrC1660_p7, RrC8642_p1, RrC3618_p2, RrC753_p3, RrC3264_p1, RrC8044_p1, RrC3279_p3, RrC8002_p1,
RrC5499_p1, RrC5783_p1, RrC1729_p3, RrC2196_p2, RrC5253_p2, RrC411_p4, RrC7_p9, RrC117_p3, RrC8736_p1, RrC2502_p1, RrC18955_p1, RrC279_p4, RrC25093_p2, RrC2481_p3, RrC25768_p1, RrC328_p4, RrC7168_p1, RrC2418_p3, RrC7837_p2, RrC1370_p3, RrC1661_p3, RrC710_p2, RrC4600_p1, RrC552_p3, RrC7444_p1,
RrC4040_p2, RrC7567_p2, RrC3178_p2, RrC789_p1, RrC2397_p4, RrC46182_p1, RrC7759_p3, RrC15565_p1, RrC4728_p1, RrC257_p5, RrC6782_p1, RrC35913_p1, RrC16837_p2, RrC18778_p1, RrC8706_p1, RrC12923_p1, RrC12390_p1, RrC8594_p1, RrC18851_p2, RrC18701_p1, RrC1050_p1, RrC1964_p2, RrC192_p10, RrC2133_p2, RrC1190_p2,
RrC12650_p2, RrC4518_p1, RrC111_p7, RrC1345_p2, RrC3253_p5, RrC15_p5, RrC1243_p3, RrC1580_p4, RrC3910_p2, RrC37387_p1, RrC11794_p1, RrC9847_p1, RrC15031_p2, RrC9908_p2, RrC8943_p1, RrC20813_p1, RrC4141_p2, RrC4570_p1, RrC919_p3, RrC4199_p3, RrC3686_p1, RrC23_p4, RrC5347_p2, RrC7189_p1, RrC9989_p1,
RrC1645_p5, RrC3273_p3, RrC5996_p2, RrC8602_p1, RrC1310_p5, RrC2233_p3, RrC859_p3, RrC17259_p3, RrC13663_p1, RrC6195_p2, RrC27218_p1, RrC22060_p2, RrC8812_p1, RrC69_p3, RrC4151_p4, RrC29837_p1, RrC31307_p1, RrC2298_p1, RrC7516_p2, RrC5551_p1, RrC7478_p3, RrC9317_p1, RrC4665_p5, RrC1686_p3, RrC7220_p1,
RrC876_p3, RrC357_p2, RrC2503_p1, RrC4_p24, RrC1933_p3, RrC198_p6, RrC8905_p2, RrC1427_p1, RrC5128_p2, RrC8866_p1, RrC89_p8, RrC6929_p2, RrC3242_p2, RrC12494_p1, RrC27312_p1, RrC9791_p2, RrC5167_p3, RrC6796_p1, RrC18537_p1, RrC513_p4, RrC6634_p1, RrC10332_p1, RrC349_p5, RrC16398_p1, RrC809_p4,
RrC21540_p1, RrC9094_p1, RrC804_p6, RrC840_p7, RrC17346_p1, RrC5535_p2, RrC20376_p1, RrC404_p4, RrC26696_p1, RrC5721_p2, RrC867_p3, RrC2531_p4, RrC12540_p2, RrC5341_p3, RrC1388_p3, RrC7544_p3, RrC6323_p1, RrC10452_p1, RrC12549_p2, RrC7500_p1, RrC1264_p1, RrC5800_p2, RrC3093_p2, RrC11987_p1, RrC6180_p4,
RrC6374_p1, RrC2713_p6, RrC3203_p2, RrC1156_p6, RrC14656_p1, RrC460_p5, RrC2381_p2, RrC249_p6, RrC12335_p1, RrC3945_p3, RrC1539_p5, RrC2513_p2, RrC7770_p2, RrC6872_p2, RrC6667_p3, RrC3516_p3, RrC3825_p2, RrC27801_p1, RrC10316_p1, RrC55_p3, RrC2856_p5, RrC1243_p2, RrC8468_p2, RrC61_p5, RrC672_p4,
RrC2548_p3, RrC10285_p3, RrC888_p6, RrC24059_p1, RrC10136_p1, RrC2269_p5, RrC6485_p1, RrC13609_p2, RrC18255_p2, RrC899_p4, RrC7179_p2, RrC1851_p2, RrC9716_p1, RrC497_p5, RrC15635_p1, RrC26964_p1, RrC26219_p1, RrC2001_p2, RrC10791_p1, RrC779_p7, RrC860_p1, RrC4840_p2, RrC1445_p2, RrC2959_p3, RrC1454_p7,
RrC6298_p3, RrC18791_p1, RrC14006_p2, RrC7675_p1, RrC3876_p1, RrC13274_p2, RrC53_p7, RrC543_p5, RrC3809_p3, RrC17502_p1, RrC12189_p1, RrC418_p8, RrC1787_p4, RrC37_p4, RrC953_p3, RrC5009_p2, RrC2479_p2, RrC2220_p1, RrC1758_p8, RrC1192_p4, RrC174_p9, RrC9009_p1, RrC1582_p1, RrC4840_p1, RrC3035_p2,
RrC4759_p1, RrC19687_p1, RrC2212_p3, RrC21_p9, RrC16792_p2, RrC2866_p3, RrC1946_p4, RrC11140_p1, RrC1415_p5, RrC62919_p1, RrC29168_p1, RrC1134_p1, RrC499_p5, RrC1311_p1, RrC726_p1, RrC9587_p1, RrC4022_p1, RrC2937_p4, RrC20531_p1, RrC334_p5, RrC4299_p3, RrC2912_p5, RrC17675_p1, RrC405_p1, RrC990_p1,
RrC2184_p1, RrC8146_p2, RrC14373_p1, RrC11541_p2, RrC9784_p1, RrC458_p6, RrC1800_p3, RrC660_p1, RrC858_p2, RrC115_p6, RrC79_p8, RrC2875_p2, RrC4755_p1, RrC10059_p2, RrC5820_p3, RrC3177_p4, RrC829_p5, RrC246_p2, RrC9541_p1, RrC3435_p2, RrC6617_p1, RrC1514_p4, RrC3253_p3, RrC606_p10, RrC199_p7,
RrC294_p1, RrC6835_p1, RrC426_p8, RrC5963_p1, RrC1492_p1, RrC680_p2, RrC13419_p1, RrC317_p5, RrC778_p4, RrC163_p6, RrC2307_p2, RrC4322_p2, RrC456_p7, RrC19234_p2, RrC21279_p1, RrC2944_p3, RrC3393_p4, RrC7_p8, RrC342_p7, RrC244_p4, RrC20592_p1, RrC2183_p1, RrC5216_p1, RrC1097_p3, RrC2157_p3,
RrC4340_p2, RrC12761_p3, RrC6323_p2, RrC153_p8, RrC792_p3, RrC396_p6, RrC5504_p1, RrC10253_p2, RrC1279_p3, RrC43812_p1, RrC289_p2, RrC34315_p1, RrC16621_p1, RrC16_p2, RrC4470_p6, RrC160_p5, RrC7303_p4, RrC2118_p3, RrC977_p3, RrC6810_p1, RrC77_p13, RrC9509_p2, RrC673_p4, RrC1311_p3, RrC18327_p1,
RrC8898_p1, RrC11743_p1, RrC1_p2, RrC18743_p1, RrC6_p3, RrC23589_p1, RrC10555_p1, RrC538_p4, RrC1085_p4, RrC1282_p1, RrC20498_p1, RrC11485_p2, RrC9391_p1, RrC717_p3, RrC1046_p5, RrC933_p4, RrC9362_p1, RrC2440_p2, RrC5450_p1, RrC25594_p1, RrC1962_p1, RrC22355_p1, RrC444_p3, RrC60_p5, RrC12223_p2,
RrC266_p3, RrC3017_p5, RrC6409_p2, RrC11550_p1, RrC1145_p3, RrC1121_p7, RrC3393_p2, RrC19533_p1, RrC685_p7, RrC21897_p1, RrC8043_p2, RrC13595_p1, RrC978_p3, RrC38805_p1, RrC2010_p2, RrC24145_p1, RrC4131_p2, RrC38_p7, RrC18022_p1, RrC5248_p1, RrC4927_p1, RrC13072_p1, RrC1542_p1, RrC11812_p1, RrC86_p10,
RrC5421_p2, RrC5810_p1, RrC1019_p2, RrC2088_p1, RrC5339_p2, RrC19124_p1, RrC396_p11, RrC55_p11, RrC13169_p1, RrC3037_p1, RrC8247_p3, RrC879_p4, RrC7265_p2, RrC17525_p1, RrC2855_p1, RrC16461_p1, RrC128_p2, RrC8244_p1, RrC1376_p2, RrC7827_p2, RrC12073_p2, RrC340_p10, RrC32200_p1, RrC9775_p2, RrC1025_p2,
RrC37525_p1, RrC1577_p6, RrC28672_p1, RrC4187_p1, RrC4239_p3, RrC23081_p1, RrC1721_p6, RrC32_p7, RrC4_p1, RrC2691_p1, RrC8105_p1, RrC121_p3, RrC7870_p1, RrC9528_p2, RrC354_p3, RrC1478_p1, RrC8522_p2, RrC3770_p1, RrC10733_p1, RrC11505_p3, RrC854_p4, RrC40097_p1, RrC4001_p1, RrC472_p4, RrC976_p2,
RrC5424_p1, RrC2525_p4, RrC27713_p1, RrC121_p12, RrC4086_p1, RrC912_p3, RrC1657_p4, RrC1182_p1, RrC2075_p3, RrC10087_p1, RrC6734_p2, RrC19775_p1, RrC2589_p4, RrC7628_p1, RrC16992_p1, RrC17727_p1, RrC22067_p1, RrC772_p3, RrC3809_p4, RrC6553_p1, RrC6601_p1, RrC4820_p2, RrC12783_p1, RrC852_p7, RrC25463_p1,
RrC10929_p2, RrC5874_p1, RrC4805_p1, RrC610_p1, RrC5157_p3, RrC1051_p2, RrC28167_p1, RrC2952_p1, RrC1148_p4, RrC1165_p6, RrC6261_p2, RrC11855_p1, RrC14317_p1, RrC523_p4, RrC24434_p1, RrC3395_p1, RrC5107_p1, RrC275_p1, RrC8140_p1, RrC21220_p1, RrC5927_p3, RrC7873_p1, RrC295_p5, RrC4820_p1, RrC10510_p1,
RrC4222_p3, RrC2575_p4, RrC17834_p1, RrC563_p2, RrC13677_p2, RrC938_p3, RrC7114_p2, RrC2451_p6, RrC3866_p1, RrC11914_p1, RrC9715_p1, RrC340_p9, RrC116_p4, RrC2606_p2, RrC5898_p1, RrC613_p3, RrC4651_p1, RrC5984_p1, RrC51619_p1, RrC28968_p1, RrC11202_p2, RrC20897_p1, RrC178_p9, RrC13064_p2, RrC214_p5,
RrC16440_p1, RrC5541_p4, RrC1103_p2, RrC187_p6, RrC8634_p1, RrC3512_p2, RrC4766_p3, RrC4313_p1, RrC4846_p1, RrC4628_p3, RrC128_p3, RrC6189_p1, RrC10075_p2, RrC705_p2, RrC18846_p1, RrC5274_p2, RrC4573_p1, RrC2729_p3, RrC3868_p2, RrC199_p15, RrC2353_p2, RrC1978_p4, RrC9653_p1, RrC11055_p2, RrC18165_p1,
RrC4707_p2, RrC6480_p2, RrC29548_p1, RrC4122_p3, RrC6240_p2, RrC3861_p2, RrC21319_p1, RrC29285_p1, RrC128_p5, RrC806_p7, RrC1371_p3, RrC874_p2, RrC1145_p2, RrC174_p6, RrC4289_p2, RrC618_p3, RrC701_p8, RrC4261_p1, RrC1439_p1, RrC40370_p1, RrC1570_p1, RrC4617_p3, RrC686_p9, RrC507_p2, RrC44348_p1,
RrC10665_p1, RrC17638_p1, RrC153_p2, RrC8065_p2, RrC793_p3, RrC4617_p2, RrC4469_p1, RrC8433_p3, RrC4797_p1, RrC463_p2, RrC29517_p1, RrC2956_p2, RrC4549_p2, RrC4457_p1, RrC26765_p1, RrC21801_p1, RrC1822_p3, RrC4161_p2, RrC751_p1, RrC2542_p3, RrC11448_p1, RrC10240_p1, RrC1233_p7, RrC26516_p1, RrC377_p9,
RrC392_p7, RrC6626_p1, RrC53119_p1, RrC20018_p1, RrC377_p4, RrC2299_p1, RrC5725_p1, RrC12505_p1, RrC3513_p2, RrC8531_p1, RrC12434_p1, RrC392_p5, RrC767_p4, RrC15176_p1, RrC4289_p4, RrC15470_p1, RrC3507_p2, RrC5157_p2, RrC6537_p1, RrC6699_p1, RrC12835_p1, RrC3960_p1, RrC1498_p1, RrC6653_p2, RrC393_p3,
RrC16910_p2, RrC14961_p1, RrC8287_p2, RrC10720_p1, RrC4193_p3, RrC15402_p1, RrC9910_p1, RrC9992_p1, RrC72_p1, RrC3816_p3, RrC17005_p1, RrC229_p1, RrC24893_p1, RrC11120_p2, RrC6975_p1, RrC662_p5, RrC20243_p1, RrC3163_p1, RrC2259_p5, RrC7662_p1, RrC798_p1, RrC945_p3, RrC13544_p1, RrC9350_p1, RrC9552_p2,
RrC3109_p1, RrC20745_p1, RrC2964_p2, RrC7714_p2, RrC3513_p1, RrC12771_p1, RrC5424_p3, RrC8307_p2, RrC6979_p1, RrC110_p11, RrC2904_p1, RrC12158_p1, RrC13761_p1, RrC2546_p4, RrC18398_p1, RrC16806_p1, RrC4393_p4, RrC1548_p4, RrC7016_p1, RrC3341_p4, RrC24234_p1, RrC9585_p1, RrC5881_p2, RrC160_p4, RrC19606_p1,
RrC1172_p5, RrC3898_p2, RrC852_p5, RrC6322_p1, RrC38_p14, RrC530_p9, RrC581_p3, RrC5792_p2, RrC19125_p1, RrC29948_p1, RrC4567_p1, RrC7096_p3, RrC5927_p1, RrC22994_p1, RrC5017_p1, RrC13100_p1, RrC1406_p5, RrC1525_p3, RrC13688_p2, RrC3551_p3, RrC1620_p4, RrC125_p1, RrC19991_p1, RrC2622_p2, RrC8780_p1,
RrC1869_p6, RrC1491_p2, RrC4217_p1, RrC11100_p1, RrC289_p7, RrC284_p3, RrC902_p2, RrC18_p2, RrC4195_p4, RrC986_p1, RrC142_p8, RrC4491_p3, RrC1980_p7, RrC13149_p2, RrC1966_p3, RrC283_p8, RrC1958_p2, RrC12857_p1, RrC3101_p5, RrC1643_p1, RrC538_p6, RrC2306_p1, RrC6417_p1, RrC4760_p2, RrC10108_p1,
RrC32_p9, RrC2236_p1, RrC257_p1, RrC3646_p2, RrC2736_p2, RrC2149_p1, RrC40011_p1, RrC6798_p4, RrC833_p1, RrC3811_p3, RrC22120_p1, RrC1844_p2, RrC4195_p6, RrC15916_p1, RrC7463_p1, RrC3531_p1, RrC7336_p1, RrC3153_p6, RrC3388_p1, RrC570_p2, RrC6110_p2, RrC1795_p1, RrC23776_p1, RrC16563_p1, RrC29074_p1,
RrC21008_p1, RrC4400_p1, RrC26091_p1, RrC1911_p5, RrC13650_p1, RrC1432_p5, RrC2325_p2, RrC555_p1, RrC2912_p1, RrC4063_p2, RrC99_p3, RrC1508_p1, RrC9048_p1, RrC991_p3, RrC1953_p3, RrC2126_p3, RrC28507_p1, RrC14844_p4, RrC2562_p2, RrC2461_p4, RrC15962_p1, RrC15303_p1, RrC21704_p1, RrC684_p5, RrC1046_p7,
RrC296_p5, RrC7552_p1, RrC6439_p2, RrC5561_p4, RrC2161_p2, RrC21465_p1, RrC2146_p1, RrC10883_p2, RrC7261_p4, RrC86_p9, RrC2167_p1, RrC33619_p1, RrC11005_p1, RrC4411_p2, RrC1360_p2, RrC4346_p3, RrC26860_p1, RrC12512_p1, RrC1341_p3, RrC8334_p1, RrC7416_p2, RrC1082_p2, RrC28757_p2, RrC2101_p2, RrC53_p9,
RrC1712_p5, RrC2944_p1, RrC2248_p2, RrC19320_p1, RrC5966_p1, RrC29997_p1, RrC559_p7, RrC5482_p3, RrC2644_p2, RrC4958_p1, RrC730_p4, RrC1390_p3, RrC11852_p1, RrC84_p1, RrC14975_p1, RrC3718_p1, RrC595_p1, RrC3259_p2, RrC3066_p4, RrC3923_p4, RrC1406_p1, RrC2604_p2, RrC1033_p1, RrC4474_p3, RrC602_p1,
RrC1847_p2, RrC81_p8, RrC600_p7, RrC4498_p1, RrC48_p17, RrC9555_p1, RrC3488_p3, RrC7482_p1, RrC8406_p3, RrC29972_p1, RrC4758_p2, RrC9188_p1, RrC13909_p1, RrC1092_p2, RrC356_p2, RrC5656_p2, RrC13928_p1, RrC7248_p3, RrC4979_p1, RrC1931_p1, RrC1431_p3, RrC4000_p1, RrC537_p1, RrC1005_p2, RrC606_p2,
RrC2504_p2, RrC11713_p1, RrC4135_p1, RrC11827_p4, RrC797_p6, RrC862_p5, RrC948_p2, RrC9694_p3, RrC3508_p2, RrC20729_p1, RrC580_p2, RrC6307_p1, RrC4879_p3, RrC1217_p5, RrC6347_p1, RrC1020_p1, RrC116_p6, RrC14237_p1, RrC7781_p1, RrC40_p10, RrC2129_p1, RrC44_p9, RrC1706_p2, RrC376_p4, RrC8988_p1,
RrC3117_p1, RrC7415_p1, RrC1883_p3, RrC27421_p1, RrC4132_p2, RrC4724_p3, RrC472_p6, RrC1193_p2, RrC1402_p4, RrC14216_p1, RrC1119_p1, RrC11614_p1, RrC8186_p2, RrC488_p3, RrC44_p12, RrC9557_p2, RrC809_p5, RrC33718_p1, RrC16517_p1, RrC765_p5, RrC5358_p1, RrC2556_p2, RrC4505_p4, RrC21076_p1, RrC27623_p1,
RrC20029_p2, RrC7435_p2, RrC5414_p1, RrC8914_p2, RrC7996_p3, RrC28988_p1, RrC98_p13, RrC2144_p2, RrC523_p5, RrC16110_p1, RrC18965_p1, RrC9648_p1, RrC8564_p3, RrC11320_p4, RrC4270_p3, RrC2083_p2, RrC825_p2, RrC29508_p1, RrC14969_p1, RrC27509_p1, RrC1832_p5, RrC2862_p2, RrC289_p6, RrC10935_p1, RrC3945_p4,
RrC15452_p2, RrC7818_p3, RrC35638_p1, RrC1789_p6, RrC6805_p1, RrC126_p7, RrC5795_p4, RrC14488_p2, RrC4279_p2, RrC36720_p1, RrC1956_p6, RrC32257_p1, RrC15149_p1, RrC17519_p2, RrC971_p1, RrC53544_p1, RrC654_p4, RrC368_p2, RrC36_p2, RrC9433_p1, RrC42_p2, RrC21272_p1, RrC15406_p1, RrC8360_p1, RrC13851_p1,
RrC8890_p2, RrC33972_p1, RrC10857_p1, RrC27014_p1, RrC9752_p2, RrC2864_p1, RrC10654_p3, RrC1449_p1, RrC17325_p1, RrC1421_p3, RrC1149_p2, RrC11232_p1, RrC17444_p1, RrC1531_p2, RrC2816_p1, RrC2536_p2, RrC415_p2, RrC2063_p1, RrC2378_p1, RrC6511_p2, RrC26286_p1, RrC2604_p3, RrC202_p1, RrC888_p3, RrC49544_p1,
RrC6230_p2, RrC1388_p2, RrC1937_p3, RrC12199_p2, RrC307_p9, RrC13538_p1, RrC12036_p1, RrC38182_p1, RrC1784_p2, RrC5282_p1, RrC810_p2, RrC86_p7, RrC2097_p2, RrC5110_p2, RrC2796_p4, RrC1310_p6, RrC24521_p1, RrC14200_p1, RrC36735_p1, RrC57_p1, RrC9598_p1, RrC22974_p1, RrC20577_p1, RrC639_p2, RrC5740_p2,
RrC1728_p1, RrC19299_p2, RrC3799_p2, RrC2378_p4, RrC12396_p2, RrC33203_p1, RrC3389_p2, RrC3733_p2, RrC10727_p1, RrC6092_p1, RrC7167_p2, RrC33157_p1, RrC3058_p1, RrC6606_p2, RrC30847_p1, RrC69_p5, RrC12452_p2, RrC554_p7, RrC10242_p1, RrC13873_p1, RrC18862_p1, RrC29391_p1, RrC10490_p1, RrC38716_p1, RrC6186_p2,
RrC716_p2, RrC1346_p3, RrC1750_p1, RrC3353_p1, RrC7913_p1, RrC873_p1, RrC451_p4, RrC14344_p1, RrC2979_p2, RrC2907_p1, RrC8434_p2, RrC1755_p1, RrC15317_p1, RrC4676_p4, RrC5486_p4, RrC13671_p1, RrC7894_p2, RrC7765_p3, RrC2013_p3, RrC1133_p1, RrC748_p4, RrC991_p4, RrC9123_p2, RrC5401_p3, RrC815_p2,
RrC377_p10, RrC6204_p2, RrC8427_p2, RrC2788_p3, RrC2823_p4, RrC23067_p1, RrC1250_p1, RrC10560_p1, RrC14287_p2, RrC1778_p1, RrC12106_p2, RrC6932_p2, RrC2551_p2, RrC561_p4, RrC12102_p1, RrC138_p7, RrC7359_p2, RrC37158_p1, RrC2482_p3, RrC467_p4, RrC1891_p3, RrC3924_p1, RrC781_p2, RrC6279_p2, RrC4640_p2,
RrC5521_p1, RrC4764_p2, RrC1249_p4, RrC18998_p1, RrC4855_p1, RrC27_p2, RrC16977_p1, RrC23904_p1, RrC576_p1, RrC13097_p1, RrC18497_p1, RrC623_p2, RrC1184_p3, RrC6581_p3, RrC997_p5, RrC14741_p2, RrC1583_p3, RrC2059_p2, RrC4382_p1, RrC5687_p1, RrC2237_p4, RrC3944_p2, RrC7181_p1, RrC8838_p1, RrC779_p6,
RrC2269_p2, RrC1941_p3, RrC360_p7, RrC17697_p2, RrC25516_p1, RrC7556_p1, RrC5611_p5, RrC2973_p4, RrC3920_p5, RrC12645_p2, RrC13854_p1, RrC482_p4, RrC58852_p1, RrC1026_p3, RrC6494_p2, RrC10357_p1, RrC2482_p4, RrC6454_p2, RrC2832_p2, RrC7081_p1, RrC8057_p2, RrC2407_p5, RrC1095_p4, RrC5744_p1, RrC2123_p2,
RrC27658_p1, RrC606_p8, RrC1577_p3, RrC579_p2, RrC4421_p2, RrC418_p1, RrC1183_p1, RrC20184_p1, RrC14090_p2, RrC19222_p1, RrC1125_p3, RrC30642_p1, RrC19732_p1, RrC12452_p1, RrC13_p6, RrC13540_p1, RrC9502_p1, RrC642_p1, RrC7958_p3, RrC155_p3, RrC1966_p4, RrC3077_p3, RrC520_p5, RrC693_p5, RrC365_p1,
RrC17244_p1, RrC2115_p4, RrC476_p1, RrC735_p5, RrC3533_p1, RrC8224_p1, RrC57167_p1, RrC10345_p1, RrC5839_p1, RrC3872_p2, RrC13862_p2, RrC824_p6, RrC6336_p1, RrC22380_p1, RrC10363_p1, RrC958_p1, RrC5533_p1, RrC654_p1, RrC2829_p3, RrC47_p10, RrC14960_p1, RrC108_p6, RrC2991_p3, RrC7317_p2, RrC1127_p1,
RrC1594_p3, RrC9086_p2, RrC15917_p1, RrC18312_p1, RrC4178_p3, RrC53970_p1, RrC12803_p3, RrC332_p5, RrC3925_p1, RrC11958_p1, RrC1356_p2, RrC19479_p1, RrC296_p4, RrC5379_p3, RrC7610_p2, RrC15829_p1, RrC5907_p1, RrC826_p5, RrC81_p3, RrC21561_p1, RrC8776_p1, RrC7687_p1, RrC2193_p2, RrC3605_p2, RrC55_p4,
RrC1971_p2, RrC506_p2, RrC3984_p1, RrC46746_p1, RrC14437_p2, RrC1693_p3, RrC4958_p5, RrC1853_p8, RrC23810_p1, RrC3861_p1, RrC538_p7, RrC1087_p3, RrC6770_p2, RrC928_p4, RrC2477_p4, RrC606_p4, RrC9368_p2, RrC47807_p1, RrC12517_p1, RrC48_p7, RrC4649_p4, RrC9687_p1, RrC23075_p1, RrC6947_p3, RrC352_p1,
RrC24659_p1, RrC1682_p6, RrC4664_p1, RrC806_p5, RrC6078_p2, RrC690_p2, RrC372_p7, RrC21760_p1, RrC213_p9, RrC22009_p1, RrC8249_p2, RrC22509_p1, RrC59_p7, RrC4395_p1, RrC4096_p3, RrC13253_p1, RrC8231_p3, RrC21317_p1, RrC16490_p1, RrC9847_p2, RrC198_p5, RrC694_p2, RrC7281_p1, RrC249_p2, RrC30624_p1,
RrC643_p1, RrC13472_p2, RrC629_p9, RrC4119_p2, RrC1383_p5, RrC23650_p1, RrC9045_p1, RrC6734_p3, RrC15236_p1, RrC6376_p1, RrC1746_p1, RrC9114_p2, RrC9060_p1, RrC500_p6, RrC7511_p1, RrC3718_p3, RrC17934_p1, RrC13_p10, RrC1853_p4, RrC936_p7, RrC7604_p3, RrC10438_p2, RrC2773_p3, RrC10998_p3, RrC5125_p2,
RrC3414_p1, RrC15458_p1, RrC7631_p2, RrC907_p1, RrC533_p3, RrC4235_p1, RrC528_p7, RrC11084_p1, RrC13606_p1, RrC5965_p1, RrC13679_p1, RrC69_p1, RrC24569_p1, RrC71_p1, RrC261_p4, RrC30275_p1, RrC417_p3, RrC11649_p1, RrC18984_p1, RrC3561_p3, RrC19442_p1, RrC110_p8, RrC4650_p1, RrC3836_p2, RrC10296_p1,
RrC26382_p1, RrC11587_p2, RrC6810_p2, RrC3568_p3, RrC8850_p2, RrC12153_p1, RrC313_p12, RrC6114_p2, RrC489_p5, RrC6637_p1, RrC12216_p1, RrC3311_p1, RrC34573_p1, RrC3578_p1, RrC27675_p1, RrC19195_p1, RrC10647_p2, RrC6468_p1, RrC2663_p2, RrC2899_p4, RrC330_p2, RrC417_p7, RrC4663_p5, RrC3834_p4, RrC7272_p2,
RrC17600_p1, RrC13891_p1, RrC30411_p1, RrC5608_p1, RrC5839_p4, RrC713_p3, RrC4436_p1, RrC1711_p2, RrC14270_p1, RrC360_p6, RrC700_p1, RrC17717_p1, RrC25227_p1, RrC9588_p1, RrC5259_p3, RrC22006_p1, RrC21836_p1, RrC789_p8, RrC1_p12, RrC18884_p1, RrC5351_p2, RrC111_p1, RrC13126_p1, RrC11800_p1, RrC2458_p6,
RrC3008_p3, RrC540_p5, RrC2744_p2, RrC14523_p1, RrC2234_p3, RrC1297_p3, RrC13969_p2, RrC18818_p1, RrC3_p7, RrC14269_p1, RrC31273_p1, RrC3347_p3, RrC5892_p3, RrC17743_p1, RrC8758_p1, RrC1061_p3, RrC530_p3, RrC973_p9, RrC3254_p2, RrC283_p9, RrC727_p1, RrC2625_p6, RrC30397_p1, RrC6259_p2, RrC1804_p4,
RrC8231_p1, RrC9316_p2, RrC850_p2, RrC9271_p1, RrC652_p4, RrC2593_p3, RrC14893_p1, RrC12283_p3, RrC1476_p5, RrC1124_p5, RrC738_p4, RrC1168_p1, RrC5809_p2, RrC1167_p5, RrC19662_p1, RrC6017_p2, RrC10391_p2, RrC823_p8, RrC1717_p4, RrC168_p2, RrC4713_p1, RrC16479_p2, RrC15589_p1, RrC7128_p1, RrC12555_p2,
RrC29151_p1, RrC16189_p1, RrC3686_p2, RrC15910_p1, RrC1026_p4, RrC1827_p5, RrC26641_p1, RrC1490_p2, RrC6737_p3, RrC17951_p2, RrC10393_p2, RrC21069_p1, RrC33973_p1, RrC4130_p2, RrC8815_p1, RrC31916_p1, RrC1534_p4, RrC12488_p1, RrC2403_p3, RrC396_p5, RrC21582_p1, RrC30951_p1, RrC5283_p1, RrC22041_p1, RrC16_p9,
RrC18003_p1, RrC25633_p1, RrC4317_p2, RrC1377_p6, RrC12021_p1, RrC5136_p1, RrC2150_p1, RrC1179_p5, RrC6456_p2, RrC460_p4, RrC3822_p1, RrC3657_p1, RrC2490_p1, RrC33273_p1, RrC218_p12, RrC5781_p2, RrC2364_p3, RrC654_p7, RrC1100_p3, RrC1317_p4, RrC5595_p1, RrC10491_p2, RrC1852_p4, RrC23855_p1, RrC3054_p1,
RrC87_p10, RrC28205_p1, RrC1777_p4, RrC1196_p1, RrC4295_p1, RrC5675_p2, RrC35368_p1, RrC46_p4, RrC720_p2, RrC2893_p3, RrC14648_p1, RrC2432_p3, RrC636_p8, RrC5988_p3, RrC11417_p1, RrC15440_p1, RrC1633_p3, RrC2383_p2, RrC1245_p1, RrC23883_p1, RrC2279_p4, RrC891_p5, RrC3771_p1, RrC10405_p2, RrC1375_p3,
RrC243_p1, RrC34053_p1, RrC2640_p2, RrC15497_p1, RrC203_p3, RrC1886_p1, RrC7197_p1, RrC7261_p1, RrC7921_p5, RrC22251_p1, RrC2096_p3, RrC4025_p1, RrC14437_p3, RrC11944_p2, RrC8545_p1, RrC964_p1, RrC6461_p3, RrC2188_p1, RrC318_p5, RrC7568_p4, RrC4393_p3, RrC4264_p3, RrC17019_p1, RrC1049_p1, RrC3144_p4,
RrC3891_p1, RrC3049_p2, RrC13900_p1, RrC30_p7, RrC526_p3, RrC5349_p1, RrC1153_p6, RrC11491_p1, RrC11450_p1, RrC605_p4, RrC17108_p1, RrC901_p8, RrC3504_p1, RrC1159_p3, RrC32587_p1, RrC281_p9, RrC35441_p1, RrC5303_p2, RrC684_p3, RrC15748_p2, RrC752_p2, RrC9788_p1, RrC5178_p2, RrC2539_p1, RrC5087_p1,
RrC16100_p1, RrC310_p10, RrC1376_p1, RrC12819_p1, RrC7383_p1, RrC10838_p2, RrC13267_p1, RrC6195_p3, RrC542_p1, RrC10803_p1, RrC663_p2, RrC923_p3, RrC16073_p1, RrC7463_p5, RrC6068_p1, RrC9734_p2, RrC137_p1, RrC5662_p1, RrC10699_p1, RrC683_p1, RrC6848_p2, RrC1461_p6, RrC1181_p4, RrC33_p5, RrC157_p2,
RrC52_p7, RrC20679_p1, RrC12807_p2, RrC25567_p1, RrC21704_p2, RrC5528_p1, RrC6683_p1, RrC27730_p1, RrC1128_p4, RrC15623_p1, RrC2413_p3, RrC6857_p1, RrC9212_p2, RrC4558_p3, RrC2870_p1, RrC18904_p1, RrC150_p4, RrC1117_p6, RrC6968_p2, RrC655_p6, RrC31193_p2, RrC4414_p2, RrC9633_p1, RrC5957_p3, RrC405_p4,
RrC17849_p2, RrC12480_p1, RrC543_p3, RrC1818_p2, RrC484_p2, RrC9621_p1, RrC6148_p2, RrC4554_p2, RrC1569_p1, RrC6004_p1, RrC24070_p1, RrC18986_p1, RrC4408_p2, RrC117_p1, RrC5048_p1, RrC82_p3, RrC1037_p5, RrC529_p4, RrC1292_p2, RrC15_p15, RrC11136_p1, RrC5936_p1, RrC6611_p1, RrC29559_p1, RrC26490_p1,
RrC250_p6, RrC36415_p1, RrC4332_p3, RrC1979_p3, RrC465_p7, RrC8994_p1, RrC370_p2, RrC58191_p1, RrC1401_p4, RrC5112_p2, RrC3338_p2, RrC10211_p2, RrC7941_p3, RrC111_p6, RrC16566_p1, RrC1035_p3, RrC574_p5, RrC33398_p1, RrC15175_p1, RrC701_p3, RrC6204_p1, RrC2713_p5, RrC12904_p1, RrC8545_p2, RrC18747_p2,
RrC4102_p4, RrC522_p8, RrC13547_p1, RrC3284_p5, RrC121_p6, RrC3906_p3, RrC16464_p1, RrC497_p4, RrC4382_p5, RrC10196_p3, RrC6065_p2, RrC5958_p1, RrC22411_p1, RrC2591_p1, RrC2141_p3, RrC21122_p1, RrC15596_p1, RrC2691_p2, RrC2688_p1, RrC10175_p2, RrC5629_p1, RrC439_p5, RrC5857_p1, RrC7573_p1, RrC191_p3,
RrC324_p7, RrC14736_p1, RrC3834_p1, RrC7781_p3, RrC588_p6, RrC2125_p5, RrC2954_p1, RrC597_p4, RrC11835_p1, RrC18458_p1, RrC8249_p1, RrC28669_p1, RrC16525_p1, RrC1982_p2, RrC28848_p1, RrC16193_p2, RrC2944_p2, RrC123_p1, RrC5518_p1, RrC11112_p3, RrC95_p6, RrC784_p2, RrC1743_p4, RrC2539_p4, RrC213_p8,
RrC9525_p1, RrC1321_p3, RrC506_p1, RrC10932_p1, RrC671_p3, RrC430_p6, RrC397_p6, RrC2484_p1, RrC14711_p1, RrC3317_p4, RrC1042_p2, RrC136_p8, RrC25533_p1, RrC360_p1, RrC5095_p3, RrC20585_p1, RrC13261_p3, RrC421_p8, RrC363_p4, RrC7472_p2, RrC8309_p2, RrC27608_p1, RrC1171_p1, RrC7857_p1, RrC7904_p1,
RrC415_p5, RrC729_p3, RrC806_p1, RrC2287_p4, RrC1500_p1, RrC987_p5, RrC9234_p2, RrC5405_p1, RrC23107_p1, RrC3545_p3, RrC11186_p1, RrC7288_p1, RrC541_p7, RrC10922_p1, RrC2842_p1, RrC210_p12, RrC6597_p1, RrC4663_p7, RrC4594_p1, RrC14072_p1, RrC49599_p1, RrC943_p4, RrC1048_p3, RrC11656_p1, RrC943_p6,
RrC4497_p1, RrC4_p23, RrC4198_p2, RrC2365_p2, RrC4966_p1, RrC464_p6, RrC2068_p3, RrC21973_p1, RrC17603_p1, RrC4109_p2, RrC16007_p1, RrC2705_p2, RrC8488_p1, RrC2903_p1, RrC2403_p1, RrC21948_p1, RrC3312_p1, RrC2470_p4, RrC18429_p1, RrC768_p3, RrC16801_p1, RrC20241_p1, RrC397_p3, RrC487_p1, RrC24348_p1,
RrC6840_p2, RrC14503_p1, RrC3097_p3, RrC828_p3, RrC15450_p1, RrC62886_p1, RrC1888_p3, RrC4137_p1, RrC27323_p1, RrC17833_p1, RrC20661_p1, RrC3183_p1, RrC15665_p1, RrC2832_p3, RrC4812_p3, RrC119_p5, RrC4566_p1, RrC433_p3, RrC6463_p2, RrC1605_p5, RrC650_p8, RrC5021_p1, RrC4577_p5, RrC10770_p1, RrC15658_p1,
RrC496_p4, RrC7148_p2, RrC1516_p5, RrC1560_p2, RrC213_p4, RrC74_p4, RrC6617_p2, RrC5670_p3, RrC10401_p3, RrC8494_p2, RrC3279_p2, RrC3361_p3, RrC8653_p1, RrC3796_p1, RrC13466_p3, RrC481_p3, RrC12439_p1, RrC14716_p1, RrC622_p4, RrC6579_p1, RrC22126_p1, RrC3089_p1, RrC321_p2, RrC7159_p3, RrC14377_p1,
RrC2155_p1, RrC15486_p1, RrC10350_p1, RrC4847_p2, RrC111_p3, RrC1089_p3, RrC307_p8, RrC1271_p4, RrC807_p2, RrC7978_p4, RrC14309_p1, RrC8_p13, RrC1121_p6, RrC9163_p1, RrC435_p5, RrC4497_p2, RrC17288_p1, RrC5941_p3, RrC100_p4, RrC6517_p1, RrC4837_p1, RrC1083_p1, RrC6770_p1, RrC25927_p1, RrC8255_p1,
RrC7899_p1, RrC30827_p1, RrC4577_p6, RrC1606_p1, RrC6642_p3, RrC9262_p4, RrC2694_p2, RrC13125_p2, RrC3135_p3, RrC16243_p1, RrC19869_p1, RrC18258_p1, RrC4417_p2, RrC2511_p2, RrC760_p6, RrC13027_p1, RrC45076_p1, RrC13522_p1, RrC7921_p1, RrC1635_p7, RrC19651_p1, RrC42_p5, RrC8464_p1, RrC653_p4, RrC663_p3,
RrC1887_p4, RrC6965_p2, RrC8188_p2, RrC9695_p3, RrC1654_p3, RrC1215_p2, RrC1680_p4, RrC11795_p1, RrC7_p12, RrC12580_p2, RrC1163_p5, RrC2575_p3, RrC4587_p1, RrC876_p4, RrC1544_p6, RrC19206_p1, RrC10658_p3, RrC937_p8, RrC3875_p2, RrC1093_p2, RrC7661_p2, RrC8908_p1, RrC640_p7, RrC2531_p3, RrC2001_p5,
RrC2013_p4, RrC2452_p4, RrC7303_p1, RrC8181_p1, RrC6257_p3, RrC10982_p1, RrC27015_p2, RrC8_p12, RrC857_p5, RrC870_p1, RrC246_p4, RrC1663_p1, RrC2824_p2, RrC1772_p5, RrC4176_p3, RrC8641_p1, RrC4529_p4, RrC21618_p1, RrC18583_p1, RrC173_p12, RrC13029_p1, RrC6876_p3, RrC23820_p1, RrC781_p5, RrC229_p4,
RrC22393_p1, RrC8741_p2, RrC3177_p3, RrC2983_p1, RrC10438_p3, RrC448_p7, RrC41145_p1, RrC8311_p1, RrC20741_p1, RrC4906_p1, RrC12181_p1, RrC2592_p1, RrC5050_p1, RrC373_p1, RrC1005_p5, RrC1585_p2, RrC28768_p1, RrC2447_p1, RrC17325_p2, RrC7858_p1, RrC2432_p1, RrC21537_p1, RrC6564_p4, RrC5282_p3, RrC1279_p5,
RrC10521_p3, RrC2287_p1, RrC908_p6, RrC1879_p3, RrC5684_p1, RrC2295_p3, RrC2133_p1, RrC530_p8, RrC4293_p1, RrC37_p9, RrC2492_p1, RrC1336_p1, RrC2131_p1, RrC1481_p2, RrC243_p6, RrC1130_p5, RrC6039_p2, RrC1905_p3, RrC4501_p1, RrC10536_p1, RrC14626_p1, RrC181_p6, RrC108_p1, RrC7765_p1, RrC798_p6
